Pyridoxine 5'-phosphate biosynthesis in Kaistella treverensis

Class: Cofactor biosynthesis. Proteins placed by automatic annotation (unreviewed entries).

Sub-pathway: pyridoxine 5'-phosphate from D-erythrose 4-phosphate
Step 3 of 5: phosphoserine transaminase (EC 2.6.1.52). Genes: serC (SAMN05421638_0234, A0A1I3JKV0)
  O-phospho-L-serine + 2-oxoglutarate = 3-phosphooxypyruvate + L-glutamate [RHEA:14329]
  4-(phosphooxy)-L-threonine + 2-oxoglutarate = (R)-3-hydroxy-2-oxo-4-phosphooxybutanoate + L-glutamate [RHEA:16573]
Step 5 of 5: pyridoxine 5'-phosphate synthase (EC 2.6.99.2). Genes: pdxJ (SAMN05421638_1096, A0A1I3KYP5)
  3-amino-2-oxopropyl phosphate + 1-deoxy-D-xylulose 5-phosphate = pyridoxine 5'-phosphate + phosphate + 2 H2O + H(+) [RHEA:15265]
